# Protein homeostasis > proteolysis > threonine-type peptidase activities

Organism: Phyllostachys edulis
Source: MapMan bin assignment (PLAZA 5.0)

Protein homeostasis > proteolysis > threonine-type peptidase activities > T3-class gamma-glutamyl transpeptidase (GGT) (7):
PH02Gene02204 PH02Gene18378 PH02Gene46571 PH02Gene47320 PH02Gene47321 PH02Gene48540 PH02Gene50850

Identifier: 19.4.4
Parent bin: Protein homeostasis > proteolysis
Child terms with annotated genes: Protein homeostasis > proteolysis > threonine-type peptidase activities > T3-class gamma-glutamyl transpeptidase (GGT) (7)
